Myo-inositol biosynthesis in Larus smithsonianus

Class: Polyol metabolism. Proteins placed by automatic annotation (unreviewed entries).

Sub-pathway: myo-inositol from D-glucose 6-phosphate
Step 1 of 2: inositol-3-phosphate synthase (EC 5.5.1.4). Genes: Isyna1a (LARSMI_R14388, A0A852GWP3)
  D-glucose 6-phosphate = 1D-myo-inositol 3-phosphate [RHEA:10716]
Step 2 of 2: inositol-phosphate phosphatase (EC 3.1.3.25). Genes: Impa2 (LARSMI_R04256, A0A852GDF7)
  a myo-inositol phosphate + H2O = myo-inositol + phosphate [RHEA:24056]

Not placed at a step:
Other members. Genes: Impa1 (LARSMI_R00177, A0A852GJH9)
